A KEGG organism pathway
Organism: Aphidius gifuensis (Eukaryotes > Animals > Insects > Hymenoptera)
Genes are placed on KEGG's reference pathway by orthology. The organism may not use every step.

Reactions
* GM1 => GM2. GM1 + H2O <=> GM2 + D-Galactose (R06010, EC 3.2.1.23). Catalysed by beta-galactosidase: 122851833.
* GM2 => GM3. GM2 + H2O <=> GM3 + N-Acetyl-D-galactosamine (R06004, EC 3.2.1.52). Catalysed by hexosaminidase: 122852035, 122852036, 122858312, 122860797, Hexo1 (122860798).

Other genes on the map
* 122852309: acetyl-coenzyme A transporter 1 [K03372; EC 2.3.1.-]

The pathway described above: Glycosphingolipid biosynthesis - ganglio series - Aphidius gifuensis
KEGG pathway agif00604
Class: Metabolism > Glycan biosynthesis and metabolism
